A KEGG organism pathway
Organism: Hydra vulgaris (swiftwater hydra) (Eukaryotes > Animals > other Eumetazoa > Cnidarians)
Derived from the reference map by orthology, which does not show that the pathway is active here.

Reaction sequence 1:
(1) 1-Phosphatidyl-D-myo-inositol => 1-Phosphatidyl-1D-myo-inositol 4-phosphate. ATP + 1-Phosphatidyl-D-myo-inositol <=> ADP + 1-Phosphatidyl-1D-myo-inositol 4-phosphate (R03361, EC 2.7.1.67). Catalysed by phosphatidylinositol 4-kinase A: LOC100200250 (100200250); phosphatidylinositol 4-kinase type 2: LOC100202046 (100202046); phosphatidylinositol 4-kinase B: LOC100204814 (100204814).
(2) 1-Phosphatidyl-1D-myo-inositol 4-phosphate => 1-Phosphatidyl-D-myo-inositol 4,5-bisphosphate. ATP + 1-Phosphatidyl-1D-myo-inositol 4-phosphate <=> ADP + 1-Phosphatidyl-D-myo-inositol 4,5-bisphosphate (R03469, EC 2.7.1.68). Catalysed by 1-phosphatidylinositol-4-phosphate 5-kinase: LOC100197010 (100197010).
(3) 1-Phosphatidyl-D-myo-inositol 4,5-bisphosphate => D-myo-Inositol 1,4,5-trisphosphate. 1-Phosphatidyl-D-myo-inositol 4,5-bisphosphate + H2O <=> D-myo-Inositol 1,4,5-trisphosphate + 1,2-Diacyl-sn-glycerol (R03435, EC 3.1.4.11). Catalysed by phosphatidylinositol phospholipase C, gamma-1: LOC100212273 (100212273); phosphatidylinositol phospholipase C, delta: LOC100198602 (100198602); phosphatidylinositol phospholipase C, beta: plcbh1 (100189549), plcbh2 (100189551), LOC100200484 (100200484).
(4) D-myo-Inositol 1,4,5-trisphosphate => 1D-myo-Inositol 1,3,4,5-tetrakisphosphate. ATP + D-myo-Inositol 1,4,5-trisphosphate <=> ADP + 1D-myo-Inositol 1,3,4,5-tetrakisphosphate (R03433, EC 2.7.1.127). Catalysed by 1D-myo-inositol-triphosphate 3-kinase: LOC100214171 (100214171).

Reaction sequence 2:
(1) 1D-myo-Inositol 1,3,4-trisphosphate => 1D-myo-Inositol 1,3,4,6-tetrakisphosphate. ATP + 1D-myo-Inositol 1,3,4-trisphosphate <=> ADP + 1D-myo-Inositol 1,3,4,6-tetrakisphosphate (R03429, EC 2.7.1.159). Catalysed by inositol-1,3,4-trisphosphate 5/6-kinase / inositol-tetrakisphosphate 1-kinase: LOC100204780 (100204780), LOC100211606 (100211606), LOC100215092 (100215092).
(2) 1D-myo-Inositol 1,3,4,6-tetrakisphosphate => 1D-myo-Inositol 1,3,4,5,6-pentakisphosphate. ATP + 1D-myo-Inositol 1,3,4,6-tetrakisphosphate <=> ADP + 1D-myo-Inositol 1,3,4,5,6-pentakisphosphate (R03478, EC 2.7.1.140). Catalysed by inositol-polyphosphate multikinase: LOC101241397 (101241397).
(3) 1D-myo-Inositol 1,3,4,5,6-pentakisphosphate => Phytic acid. Phytic acid + ADP <=> 1D-myo-Inositol 1,3,4,5,6-pentakisphosphate + ATP (R05202, EC 2.7.1.158). Catalysed by inositol-pentakisphosphate 2-kinase: LOC101237508 (101237508).

Reaction sequence 3 (genes listed for only part of it):
(1) 1D-myo-Inositol 1,3,4,5-tetrakisphosphate => 1D-myo-Inositol 1,3,4-trisphosphate. 1D-myo-Inositol 1,3,4,5-tetrakisphosphate + H2O <=> 1D-myo-Inositol 1,3,4-trisphosphate + Orthophosphate (R03430, EC 3.1.3.56). Catalysed by inositol polyphosphate 5-phosphatase INPP5A: LOC101235654 (101235654); inositol polyphosphate 5-phosphatase INPP5J/K: LOC101240090 (101240090).
(2) 1D-myo-Inositol 1,3,4-trisphosphate => D-myo-Inositol 3,4-bisphosphate. Reaction R03427. No gene is listed for this step.
(3) D-myo-Inositol 3,4-bisphosphate => 1D-myo-Inositol 3-phosphate. D-myo-Inositol 3,4-bisphosphate + H2O <=> 1D-myo-Inositol 3-phosphate + Orthophosphate (R04372, EC 3.1.3.66). Catalysed by inositol polyphosphate-4-phosphatase: LOC100202677 (100202677).
(4) 1D-myo-Inositol 3-phosphate => myo-Inositol. 1D-myo-Inositol 3-phosphate + H2O <=> myo-Inositol + Orthophosphate (R01187, EC 3.1.3.25). Catalysed by myo-inositol-1(or 4)-monophosphatase: LOC100207157 (100207157).

Further reactions:
- 1-Phosphatidyl-D-myo-inositol => Inositol 1-phosphate. 1-Phosphatidyl-D-myo-inositol + H2O <=> Inositol 1-phosphate + 1,2-Diacyl-sn-glycerol (R03332, EC 3.1.4.11, 4.6.1.13). Catalysed by phosphatidylinositol phospholipase C, gamma-1: LOC100212273; 1-phosphatidylinositol phosphodiesterase: LOC105846403 (105846403); phosphatidylinositol phospholipase C, delta: LOC100198602; phosphatidylinositol phospholipase C, beta: plcbh1, plcbh2, LOC100200484.
- Inositol 1-phosphate => myo-Inositol. Inositol 1-phosphate + H2O <=> myo-Inositol + Orthophosphate (R01185, EC 3.1.3.25). Catalysed by myo-inositol-1(or 4)-monophosphatase: LOC100207157.
- myo-Inositol <=> 2,4,6/3,5-Pentahydroxycyclohexanone. myo-Inositol + NAD+ <=> 2,4,6/3,5-Pentahydroxycyclohexanone + NADH + H+ (R01183, EC 1.1.1.18). Catalysed by myo-inositol 2-dehydrogenase / D-chiro-inositol 1-dehydrogenase: LOC100202546 (100202546).
- 3-Oxopropanoate => Acetyl-CoA. 3-Oxopropanoate + CoA + NAD+ <=> Acetyl-CoA + CO2 + NADH + H+ (R00705, EC 1.2.1.18, 1.2.1.27). Catalysed by malonate-semialdehyde dehydrogenase (acetylating) / methylmalonate-semialdehyde dehydrogenase: LOC100202568 (100202568).
- 3-Oxopropanoate => Acetyl-CoA. 3-Oxopropanoate + CoA + NADP+ <=> Acetyl-CoA + CO2 + NADPH + H+ (R00706, EC 1.2.1.18). Catalysed by malonate-semialdehyde dehydrogenase (acetylating) / methylmalonate-semialdehyde dehydrogenase: LOC100202568.
- Glycerone phosphate => D-Glyceraldehyde 3-phosphate. D-Glyceraldehyde 3-phosphate <=> Glycerone phosphate (R01015, EC 5.3.1.1). Catalysed by triosephosphate isomerase (TIM): LOC100206393 (100206393).
- myo-Inositol => D-Glucuronate. myo-Inositol + Oxygen <=> D-Glucuronate + H2O (R01184, EC 1.13.99.1). Catalysed by inositol oxygenase: LOC100211296 (100211296).
- myo-Inositol => 1-Phosphatidyl-D-myo-inositol. CDP-diacylglycerol + myo-Inositol <=> CMP + 1-Phosphatidyl-D-myo-inositol (R01802, EC 2.7.8.11). Catalysed by CDP-diacylglycerol--inositol 3-phosphatidyltransferase: LOC105844917 (105844917).
- 1-Phosphatidyl-D-myo-inositol => 1-Phosphatidyl-1D-myo-inositol 3-phosphate. ATP + 1-Phosphatidyl-D-myo-inositol <=> ADP + 1-Phosphatidyl-1D-myo-inositol 3-phosphate (R03362, EC 2.7.1.137, 2.7.1.154). Catalysed by phosphatidylinositol 3-kinase: LOC100215627 (100215627); phosphatidylinositol-4-phosphate 3-kinase: LOC100211167 (100211167).
- 1-Phosphatidyl-1D-myo-inositol 3-phosphate => 1-Phosphatidyl-D-myo-inositol. 1-Phosphatidyl-1D-myo-inositol 3-phosphate + H2O <=> 1-Phosphatidyl-D-myo-inositol + Orthophosphate (R03363, EC 3.1.3.67). Catalysed by phosphatidylinositol-3,4,5-trisphosphate 3-phosphatase and dual-specificity protein phosphatase PTEN: LOC100205574 (100205574), LOC101239852 (101239852), LOC105843936 (105843936).
- Phosphatidylinositol-3,4,5-trisphosphate => 1-Phosphatidyl-D-myo-inositol 4,5-bisphosphate. Phosphatidylinositol-3,4,5-trisphosphate + H2O <=> 1-Phosphatidyl-D-myo-inositol 4,5-bisphosphate + Orthophosphate (R04513, EC 3.1.3.67). Catalysed by phosphatidylinositol-3,4,5-trisphosphate 3-phosphatase and dual-specificity protein phosphatase PTEN: LOC100205574, LOC101239852, LOC105843936.
- 1-Phosphatidyl-D-myo-inositol 4,5-bisphosphate => 1-Phosphatidyl-1D-myo-inositol 4-phosphate. 1-Phosphatidyl-D-myo-inositol 4,5-bisphosphate + H2O <=> 1-Phosphatidyl-1D-myo-inositol 4-phosphate + Orthophosphate (R04404, EC 3.1.3.36). Catalysed by inositol polyphosphate 5-phosphatase INPP5B/F: LOC101238065 (101238065); inositol polyphosphate 5-phosphatase INPP5E: LOC100208426 (100208426); synaptojanin: LOC100210418 (100210418).
- 1-Phosphatidyl-1D-myo-inositol 4-phosphate => 1-Phosphatidyl-1D-myo-inositol 3,4-bisphosphate. ATP + 1-Phosphatidyl-1D-myo-inositol 4-phosphate <=> ADP + 1-Phosphatidyl-1D-myo-inositol 3,4-bisphosphate (R05795, EC 2.7.1.154). Catalysed by phosphatidylinositol-4-phosphate 3-kinase: LOC100211167.
- 1-Phosphatidyl-1D-myo-inositol 3,4-bisphosphate => 1-Phosphatidyl-1D-myo-inositol 3-phosphate. 1-Phosphatidyl-1D-myo-inositol 3,4-bisphosphate + H2O <=> 1-Phosphatidyl-1D-myo-inositol 3-phosphate + Orthophosphate (R07299, EC 3.1.3.66). Catalysed by inositol polyphosphate-4-phosphatase: LOC100202677.
- 1-Phosphatidyl-1D-myo-inositol 3-phosphate => 1-Phosphatidyl-1D-myo-inositol 3,5-bisphosphate. ATP + 1-Phosphatidyl-1D-myo-inositol 3-phosphate <=> ADP + 1-Phosphatidyl-1D-myo-inositol 3,5-bisphosphate (R05802, EC 2.7.1.150). Catalysed by 1-phosphatidylinositol-3-phosphate 5-kinase: LOC101240098 (101240098).
- 1-Phosphatidyl-1D-myo-inositol 3,5-bisphosphate => 1-Phosphatidyl-1D-myo-inositol 5-phosphate. 1-Phosphatidyl-1D-myo-inositol 3,5-bisphosphate + H2O <=> 1-Phosphatidyl-1D-myo-inositol 5-phosphate + Orthophosphate (R10928, EC 3.1.3.95). Catalysed by myotubularin-related protein 1/2: LOC100201509 (100201509), LOC100215007 (100215007); myotubularin-related protein 3/4: LOC101236024 (101236024); myotubularin-related protein 6/7/8: LOC100205727 (100205727).
- 1-Phosphatidyl-1D-myo-inositol 5-phosphate => 1-Phosphatidyl-D-myo-inositol 4,5-bisphosphate. ATP + 1-Phosphatidyl-1D-myo-inositol 5-phosphate <=> ADP + 1-Phosphatidyl-D-myo-inositol 4,5-bisphosphate (R05803, EC 2.7.1.149). Catalysed by 1-phosphatidylinositol-5-phosphate 4-kinase: LOC100204551 (100204551).
- 1-Phosphatidyl-D-myo-inositol 4,5-bisphosphate => Phosphatidylinositol-3,4,5-trisphosphate. ATP + 1-Phosphatidyl-D-myo-inositol 4,5-bisphosphate <=> ADP + Phosphatidylinositol-3,4,5-trisphosphate (R04545, EC 2.7.1.153). Catalysed by phosphatidylinositol-4,5-bisphosphate 3-kinase catalytic subunit alpha/beta/delta: LOC100210375 (100210375).
- Phosphatidylinositol-3,4,5-trisphosphate => 1-Phosphatidyl-1D-myo-inositol 3,4-bisphosphate. Phosphatidylinositol-3,4,5-trisphosphate + H2O <=> 1-Phosphatidyl-1D-myo-inositol 3,4-bisphosphate + Orthophosphate (R09827, EC 3.1.3.36, 3.1.3.86). Catalysed by inositol polyphosphate 5-phosphatase INPP5B/F: LOC101238065; phosphatidylinositol-3,4,5-trisphosphate 5-phosphatase 2: LOC100212864 (100212864); inositol polyphosphate 5-phosphatase INPP5E: LOC100208426; synaptojanin: LOC100210418.
- 1-Phosphatidyl-1D-myo-inositol 3,5-bisphosphate => 1-Phosphatidyl-1D-myo-inositol 3-phosphate. 1-Phosphatidyl-1D-myo-inositol 3,5-bisphosphate + H2O <=> 1-Phosphatidyl-1D-myo-inositol 3-phosphate + Orthophosphate (R12124, EC 3.1.3.-). Catalysed by phosphatidylinositol 3,5-bisphosphate 5-phosphatase: LOC101234687 (101234687).
- 1-Phosphatidyl-1D-myo-inositol 4-phosphate => 1-Phosphatidyl-D-myo-inositol. 1-Phosphatidyl-1D-myo-inositol 4-phosphate + H2O <=> 1-Phosphatidyl-D-myo-inositol + Orthophosphate (R11680, EC 3.1.3.-). Catalysed by phosphatidylinositol 4-phosphatase: LOC100212923 (100212923); phosphatidylinositol 4-phosphatase: LOC101239667 (101239667).
- D-myo-Inositol 1,4,5-trisphosphate => 1D-myo-Inositol 1,4-bisphosphate. D-myo-Inositol 1,4,5-trisphosphate + H2O <=> 1D-myo-Inositol 1,4-bisphosphate + Orthophosphate (R03394, EC 3.1.3.56). Catalysed by inositol polyphosphate 5-phosphatase INPP5A: LOC101235654; inositol polyphosphate 5-phosphatase INPP5J/K: LOC101240090.
- myo-Inositol 4-phosphate => myo-Inositol. myo-Inositol 4-phosphate + H2O <=> myo-Inositol + Orthophosphate (R01186, EC 3.1.3.25). Catalysed by myo-inositol-1(or 4)-monophosphatase: LOC100207157.
- D-myo-Inositol 1,4,5-trisphosphate => 1D-myo-Inositol 1,4,5,6-tetrakisphosphate. ATP + D-myo-Inositol 1,4,5-trisphosphate <=> ADP + 1D-myo-Inositol 1,4,5,6-tetrakisphosphate (R05800, EC 2.7.1.151). Catalysed by inositol-polyphosphate multikinase: LOC101241397.
- 1D-myo-Inositol 1,4,5,6-tetrakisphosphate => 1D-myo-Inositol 1,3,4,5,6-pentakisphosphate. ATP + 1D-myo-Inositol 1,4,5,6-tetrakisphosphate <=> ADP + 1D-myo-Inositol 1,3,4,5,6-pentakisphosphate (R05801, EC 2.7.1.151). Catalysed by inositol-polyphosphate multikinase: LOC101241397.
- 1D-myo-Inositol 1,3,4,5-tetrakisphosphate => D-myo-Inositol 1,4,5-trisphosphate. 1D-myo-Inositol 1,3,4,5-tetrakisphosphate + H2O <=> D-myo-Inositol 1,4,5-trisphosphate + Orthophosphate (R03434, EC 3.1.3.62). Catalysed by multiple inositol-polyphosphate phosphatase / 2,3-bisphosphoglycerate 3-phosphatase: LOC100198610 (100198610), LOC100214113 (100214113), LOC105846401 (105846401).
- 1D-myo-Inositol 1,3,4-trisphosphate => 1D-myo-Inositol 1,3,4,5-tetrakisphosphate. ATP + 1D-myo-Inositol 1,3,4-trisphosphate <=> ADP + 1D-myo-Inositol 1,3,4,5-tetrakisphosphate (R03428, EC 2.7.1.159). Catalysed by inositol-1,3,4-trisphosphate 5/6-kinase / inositol-tetrakisphosphate 1-kinase: LOC100204780, LOC100211606, LOC100215092.
- Phytic acid => 1-Diphosinositol pentakisphosphate. ATP + Phytic acid <=> ADP + 1-Diphosinositol pentakisphosphate (R05799, EC 2.7.4.24). Catalysed by inositol-hexakisphosphate/diphosphoinositol-pentakisphosphate 1-kinase: LOC100198226 (100198226), LOC100205859 (100205859), LOC101238431 (101238431).
- 1-Diphosinositol pentakisphosphate => 1D-myo-Inositol 1,5-bis(diphosphate) 2,3,4,6-tetrakisphosphate. ATP + 1-Diphosinositol pentakisphosphate <=> ADP + 1D-myo-Inositol 1,5-bis(diphosphate) 2,3,4,6-tetrakisphosphate (R10548, EC 2.7.4.21). Catalysed by inositol-hexakisphosphate 5-kinase: LOC100197158 (100197158), LOC100202454 (100202454), LOC100204219 (100204219).
- Phytic acid => 5-PP-InsP5. ATP + Phytic acid <=> ADP + 5-PP-InsP5 (R09087, EC 2.7.4.21). Catalysed by inositol-hexakisphosphate 5-kinase: LOC100197158, LOC100202454, LOC100204219.
- 5-PP-InsP5 => 1D-myo-Inositol 1,5-bis(diphosphate) 2,3,4,6-tetrakisphosphate. ATP + 5-PP-InsP5 <=> ADP + 1D-myo-Inositol 1,5-bis(diphosphate) 2,3,4,6-tetrakisphosphate (R08964, EC 2.7.4.24). Catalysed by inositol-hexakisphosphate/diphosphoinositol-pentakisphosphate 1-kinase: LOC100198226, LOC100205859, LOC101238431.
- 1D-myo-Inositol 3,4,5,6-tetrakisphosphate <=> 1D-myo-Inositol 1,3,4,5,6-pentakisphosphate. ATP + 1D-myo-Inositol 3,4,5,6-tetrakisphosphate <=> ADP + 1D-myo-Inositol 1,3,4,5,6-pentakisphosphate (R03479, EC 2.7.1.134). Catalysed by inositol-1,3,4-trisphosphate 5/6-kinase / inositol-tetrakisphosphate 1-kinase: LOC100204780, LOC100211606, LOC100215092.
- D-Glucose 6-phosphate <=> 1D-myo-Inositol 3-phosphate (R07324, EC 5.5.1.4). Catalysed by myo-inositol-1-phosphate synthase: LOC100210412 (100210412).
- 1D-chiro-Inositol <=> 1-Keto-D-chiro-inositol. 1D-chiro-Inositol + NAD+ <=> 1-Keto-D-chiro-inositol + NADH + H+ (R09951, EC 1.1.1.369). Catalysed by myo-inositol 2-dehydrogenase / D-chiro-inositol 1-dehydrogenase: LOC100202546.

This pathway is Inositol phosphate metabolism - Hydra vulgaris (swiftwater hydra).
KEGG pathway hmg00562
Class: Metabolism > Carbohydrate metabolism

Modules complete in this genome:
- Inositol phosphate metabolism, PI=> PIP2 => Ins(1,4,5)P3 => Ins(1,3,4,5)P4 (M00130)
- Inositol phosphate metabolism, Ins(1,3,4)P3 => phytate (M00132)
